Ppm1f
Organism: Mus musculus (translated from human by orthology)
Modification: phosphorylation
Protein name: Protein phosphatase 1F

Substrates and sites (the sources may list a subunit or partner of the modifying enzyme):
Camk2a: Thr286 [Reactome, SIGNOR; PMID 15140879]
Pak1: Thr423 [SIGNOR; PMID 11864573]